Degradation of flavonoids - Halovivax ruber
KEGG pathway hru00946
Organism: Halovivax ruber (Prokaryotes > Archaea > Methanobacteriota > Halovivax)
Derived from the reference map by orthology, which does not show that the pathway is active here.
Class: Metabolism > Biosynthesis of other secondary metabolites

Flavonoids are polyphenolic compounds with the C6-C3-C6 skeleton structure. Natural flavonoids, including their O-glycoside and C-glycoside forms, are synthesized as plant secondary metabolites and thus ubiquitously found in foods of plant origin. Because of the potential health benefits of dietary flavonoids, there has been much interest in characterizing the involvement of gut microbiome and identifying key metabolites and their interactions. For example, equol metabolized from soy products is known to have estrogenic activity.

## Reactions
* Daidzin => Daidzein. Daidzin + H2O <=> Daidzein + beta-D-Glucose (R13051, EC 3.2.1.21). Catalysed by beta-glucosidase: Halru_2625.
* Genistin => Genistein. Genistin + H2O <=> Genistein + beta-D-Glucose (R13052, EC 3.2.1.21). Catalysed by beta-glucosidase: Halru_2625.
* Isoquercitrin => Quercetin. Isoquercitrin + H2O <=> Quercetin + beta-D-Glucose (R13065, EC 3.2.1.21). Catalysed by beta-glucosidase: Halru_2625.
* Naringenin 7-O-beta-D-glucoside => Naringenin. Naringenin 7-O-beta-D-glucoside + H2O <=> Naringenin + beta-D-Glucose (R13081, EC 3.2.1.21). Catalysed by beta-glucosidase: Halru_2625.
